# Protein translocation > nucleus > nucleocytoplasmic transport > nuclear pore complex (NPC) > outer ring > scaffold nucleoporin (RAE1)

Organism: Brassica napus
Source: MapMan bin assignment (PLAZA 5.0)

Genes assigned to this bin (6):
A02p23240, A07p26780, A07p45040, C02p37000, C06p29410, C06p53860

Identifier: 23.5.1.1.1.9
Parent bin: Protein translocation > nucleus > nucleocytoplasmic transport > nuclear pore complex (NPC) > outer ring
